Heme biosynthesis in Candidatus Fonsibacter ubiquis LSUCC0530

Genome GCF_002688585.1 (Alphaproteobacteria); 8 of 14 orthologous groups present.

- GlnS, Glutamyl-tRNA synthetase (COG0008; EC 6.1.1.17): CR143_RS03205 (WP_099340396.1, 472 aa)
- HemB, Delta-aminolevulinic acid dehydratase (porphobilinogen synthase) (COG0113; EC 4.2.1.24): CR143_RS02630 (WP_099340291.1, 327 aa)
- HemC, Porphobilinogen deaminase (COG0181; EC 2.5.1.61): CR143_RS05850 (WP_099340889.1, 323 aa)
- HemD, Uroporphyrinogen-III synthase (COG1587; EC 4.2.1.75): CR143_RS05845 (WP_204524599.1, 230 aa)
- HemE, Uroporphyrinogen-III decarboxylase (COG0407; EC 4.1.1.37): CR143_RS05950 (WP_099340907.1, 337 aa)
- HemF, Coproporphyrinogen III oxidase, oxygen-dependent (COG0408; EC 1.3.3.3): CR143_RS04480 (WP_204524592.1, 281 aa)
- HemJ, Protoporphyrinogen oxidase HemJ (COG1981; EC 1.3.99.-): CR143_RS05940 (WP_099340905.1, 143 aa)
- HemH, Protoheme ferro-lyase (ferrochelatase) (COG0276; EC 4.99.1.1): CR143_RS05945 (WP_099340906.1, 337 aa)
Not found in this genome: HemA (COG0373), HemL (COG0001), HemN (COG0635), FldA (COG0716), HemY (COG1232), CysG2 (COG1648)
